# RNA processing > pre-RNA splicing > spliceosome-associated non-snRNP factor activities > splicing factor (PTB)

Organism: Arabidopsis thaliana
Source: MapMan bin assignment (MapMan store resource 532)

Genes assigned to this bin (2):
- PTB2 (polypyrimidine tract-binding protein 2)
- PTB1 (polypyrimidine tract-binding protein 1)

Identifier: 16.1.4.8
Parent bin: RNA processing > pre-RNA splicing > spliceosome-associated non-snRNP factor activities
